GMP biosynthesis in Exophiala mesophila

Class: Purine metabolism. Proteins placed by automatic annotation (unreviewed entries).

Sub-pathway: GMP from XMP (L-Gln route)
Step 1 of 1: GMP synthase (glutamine-hydrolyzing) (EC 6.3.5.2). Genes: PV10_05227 (A0A0D1WXF6)
  XMP + L-glutamine + ATP + H2O = GMP + L-glutamate + AMP + diphosphate + 2 H(+) [RHEA:11680]
